Organism: Streptomyces hundungensis. Proteins placed by automatic annotation (unreviewed entries).

Other members. Genes: algD (DWB77_00748, A0A387HCE8)

Pathway: alginate biosynthesis (glycan biosynthesis) in Streptomyces hundungensis.
